EMBL GEMs Conexibacter woesei DSM 14684: Purine metabolism
Organism: Conexibacter woesei DSM 14684
3 reactions and 2 genes.
The model file names no subsystems; reactions are grouped by the subsystem or pathway that their identifiers have in BiGG, VMH, KEGG or MetaCyc, so a group may be only a fragment of its pathway.

reaction | equation | compartment | EC | gene rule | PMID
DGNSK: Deoxyguanosine kinase | ATP + Deoxyguanosine -> ADP + DGMP + H+ | cytosol | 2.7.1.113, 2.7.1.145, 2.7.1.74 | - | -
GNNUC: Gnnuc | Guanosine + H2O -> Guanine + D-Ribose | cytosol | 3.2.2.8 | WP_012932116.1 | -
NDPK9: Nucleoside diphosphate kinase  ATPIDP | ATP + IDP -> ADP + ITP | cytosol | 2.7.4.6 | WP_012934126.1 | -

Genes: WP_012932116.1, WP_012934126.1